Path2Models BMID000000141392: Glycolysis / Gluconeogenesis
Organism: Trichoplax adhaerens
38 reactions and 36 genes.
The model assigns no subsystems; reactions are grouped by the KEGG pathway of their KEGG reaction, so a group may be only a fragment of its pathway. Arrows are two-way because the pipeline did not curate directions.

1. D-fructose-1,6-bisphosphate D-glyceraldehyde-3-phosphate-lyase (glycerone-phosphate-forming) (MNXR2184_i), EC 4.1.2.13
   D-fructofuranose 1,6-bisphosphate(4-) ⇌ D-glyceraldehyde 3-phosphate + glycerone phosphate  (intracellular)
   Genes: TRIADDRAFT_38271
   KEGG R01068, R01070

2. D-glyceraldehyde-3-phosphate:NAD+ oxidoreductase (phosphorylating) (MNXR2549_i), EC 1.2.1.12, 1.2.1.13, 1.2.1.59
   H(+) + NADH(2-) + 3-phosphonato-D-glyceroyl phosphate(4-) ⇌ D-glyceraldehyde 3-phosphate + NAD(+) + phosphate  (intracellular)
   Genes: TRIADDRAFT_64020
   KEGG R01061

3. D-glyceraldehyde-3-phosphate aldose-ketose-isomerase (MNXR5115_i), EC 5.3.1.1
   glycerone phosphate ⇌ D-glyceraldehyde 3-phosphate  (intracellular)
   Genes: TRIADDRAFT_38509
   KEGG R01015

4. D-glyceraldehyde-3-phosphate:NADP+ oxidoreductase (phosphorylating) (MNXR2550_i), EC 1.2.1.13, 1.2.1.59
   H(+) + 3-phosphonato-D-glyceroyl phosphate(4-) + NADPH ⇌ NADP(+) + D-glyceraldehyde 3-phosphate + phosphate  (intracellular)
   Genes: TRIADDRAFT_64020
   KEGG R01063

5. Ethanol:NADP+ oxidoreductase (MNXR649_i), EC 1.1.1.1, 1.1.1.184, 1.1.1.191, 1.1.1.2, 1.1.1.21, 1.1.1.215, 1.1.1.263, 1.1.1.265, 1.1.1.283, 1.1.1.71, 1.1.1.72, 1.1.1.79, 1.1.1.91
   H(+) + NADPH + acetaldehyde ⇌ ethanol + NADP(+)  (intracellular)
   Genes: TRIADDRAFT_29280 or TRIADDRAFT_29716 or TRIADDRAFT_55892
   KEGG R00746

6. ethanol:NAD+ oxidoreductase (MNXR648_i), EC 1.1.1.1, 1.1.1.6, 1.1.1.71, 1.1.1.78
   H(+) + NADH(2-) + acetaldehyde ⇌ ethanol + NAD(+)  (intracellular)
   Genes: TRIADDRAFT_29716 or TRIADDRAFT_55892 or TRIADDRAFT_29280
   KEGG R00754

7. ethanol:cytochrome c oxidoreductase (MNXR59803_i), EC 1.1.2.8
   2 H(+) + 2 ferrocytochrome c + acetaldehyde ⇌ 2 ferricytochrome c + ethanol  (intracellular)
   Genes: TRIADDRAFT_29280 or TRIADDRAFT_29716 or TRIADDRAFT_55892
   KEGG R05198

8. ethanol:cytochrome c oxidoreductase (MNXR61040_i), EC 1.1.2.7
   2 H(+) + 2 a reduced cytochrome cL + acetaldehyde ⇌ ethanol + 2 Cytochrome cL  (intracellular)
   Genes: TRIADDRAFT_29280 or TRIADDRAFT_29716 or TRIADDRAFT_55892
   KEGG R09127

9. Acetaldehyde:NAD+ oxidoreductase (MNXR657_i), EC 1.17.1.4, 1.2.1.18, 1.2.1.19, 1.2.1.21, 1.2.1.22, 1.2.1.24, 1.2.1.28, 1.2.1.3, 1.2.1.31, 1.2.1.32, 1.2.1.36, 1.2.1.39, 1.2.1.41, 1.2.1.46, 1.2.1.47, 1.2.1.48, 1.2.1.5, 1.2.1.69, 1.2.1.8, 1.5.1.12
   H2O + acetaldehyde + NAD(+) ⇌ 2 H(+) + NADH(2-) + acetate  (intracellular)
   Genes: TRIADDRAFT_21102 or TRIADDRAFT_23891 or TRIADDRAFT_35608 or TRIADDRAFT_37388 or TRIADDRAFT_59449
   KEGG R00710

10. Acetate:CoA ligase (AMP-forming) (MNXR453_i), EC 6.2.1.1
   diphosphate(3-) + AMP + acetyl-CoA(4-) ⇌ CoA + acetate + ATP  (intracellular)
   Genes: TRIADDRAFT_27464
   KEGG R00235

11. Acetaldehyde:NADP+ oxidoreductase (MNXR658_i), EC 1.2.1.3, 1.2.1.4, 1.2.1.5
   H2O + NADP(+) + acetaldehyde ⇌ 2 H(+) + acetate + NADPH  (intracellular)
   Genes: TRIADDRAFT_21102 or TRIADDRAFT_23891 or TRIADDRAFT_35608 or TRIADDRAFT_37388 or TRIADDRAFT_59449
   KEGG R00711

12. Acetate:CoA ligase (ADP-forming) (MNXR9724_i), EC 6.2.1.13
   CoA + acetate + ATP ⇌ acetyl-CoA(4-) + ADP + phosphate  (intracellular)
   Genes: TRIADDRAFT_27464
   KEGG R00229

13. acetyl-CoA:enzyme N6-(dihydrolipoyl)lysine S-acetyltransferase (MNXR15075_i), EC 2.3.1.12
   dihydrolipoylprotein + acetyl-CoA(4-) ⇌ CoA + [Dihydrolipoyllysine-residue acetyltransferase] S-acetyldihydrolipoyllysine  (intracellular)
   Genes: TRIADDRAFT_50632
   KEGG R02569

14. R03270 (MNXR59470_i), EC 1.2.4.1
   H(+) + [Dihydrolipoyllysine-residue acetyltransferase] S-acetyldihydrolipoyllysine + Thiamine diphosphate ⇌ 2-Hydroxyethyl-ThPP + Enzyme N6-(lipoyl)lysine  (intracellular)
   Genes: TRIADDRAFT_37016 or TRIADDRAFT_63947
   KEGG R03270

15. pyruvate:thiamin diphosphate acetaldehydetransferase (decarboxylating) (MNXR59103_i), EC 1.2.4.1, 2.2.1.6, 4.1.1.1
   H(+) + H(+) + pyruvate + Thiamine diphosphate ⇌ CO(2) + 2-Hydroxyethyl-ThPP  (intracellular)
   Genes: TRIADDRAFT_37016 or TRIADDRAFT_63947
   KEGG R00014

16. GTP:oxaloacetate carboxy-lyase (adding GTP;phosphoenolpyruvate-forming) (MNXR55831_i), EC 4.1.1.32
   H(+) + oxaloacetate + GTP ⇌ CO(2) + GDP(2-) + phosphoenolpyruvate  (intracellular)
   Genes: TRIADDRAFT_49773
   KEGG R00431

17. ITP:oxaloacetate carboxy-lyase (adding ITP; phosphoenolpyruvate-forming) (MNXR57656_i), EC 4.1.1.32, 4.1.1.49
   H(+) + CO(2) + phosphoenolpyruvate + IDP ⇌ ITP(3-) + oxaloacetate  (intracellular)
   Genes: TRIADDRAFT_49773
   KEGG R00726

18. ATP:oxaloacetate carboxy-lyase (transphosphorylating;phosphoenolpyruvate-forming) (MNXR4383_i), EC 4.1.1.49
   CO(2) + ADP + phosphoenolpyruvate ⇌ ATP + oxaloacetate  (intracellular)
   Genes: TRIADDRAFT_49773
   KEGG R00341

19. pyruvate:ferredoxin 2-oxidoreductase (CoA-acetylating) (MNXR56605_i), EC 1.2.7.-, 1.2.7.1
   H(+) + CO(2) + reduced ferredoxin + acetyl-CoA(4-) ⇌ CoA + oxidized ferredoxin + pyruvate  (intracellular)
   Genes: TRIADDRAFT_37016 or TRIADDRAFT_50632 or TRIADDRAFT_63944 or TRIADDRAFT_63947
   KEGG R01196

20. ATP:pyruvate 2-O-phosphotransferase (MNXR4545_i), EC 2.7.1.40
   pyruvate + ATP ⇌ H(+) + ADP + phosphoenolpyruvate  (intracellular)
   Genes: TRIADDRAFT_35480 or TRIADDRAFT_49508 or TRIADDRAFT_50304 or TRIADDRAFT_51403 or TRIADDRAFT_58087
   KEGG R00200

21. 2-phospho-D-glycerate hydro-lyase (phosphoenolpyruvate-forming) (MNXR1898_i), EC 4.2.1.11
   H2O + phosphoenolpyruvate ⇌ 2-phospho-D-glycerate  (intracellular)
   Genes: TRIADDRAFT_37880
   KEGG R00658

22. 2-Phospho-D-glycerate 2,3-phosphomutase (MNXR4195_i), EC 5.4.2.1, 5.4.2.4
   3-phospho-D-glycerate ⇌ 2-phospho-D-glycerate  (intracellular)
   Genes: TRIADDRAFT_32533
   KEGG R01518

23. enzyme N6-(dihydrolipoyl)lysine:NAD+ oxidoreductase (MNXR60456_i), EC 1.8.1.4
   H(+) + NADH(2-) + Enzyme N6-(lipoyl)lysine ⇌ dihydrolipoylprotein + NAD(+)  (intracellular)
   Genes: TRIADDRAFT_63944 or TRIADDRAFT_23841 or TRIADDRAFT_61268
   KEGG R07618

24. ATP:D-fructose-6-phosphate 1-phosphotransferase (MNXR39694_i), EC 2.7.1.11
   H(+) + D-fructofuranose 1,6-bisphosphate(4-) + ADP ⇌ ATP + beta-D-fructofuranose 6-phosphate(2-)  (intracellular)
   Genes: TRIADDRAFT_28803 or TRIADDRAFT_37385
   KEGG R00756, R04779

25. D-Fructose-1,6-bisphosphate 1-phosphohydrolase (MNXR39683_i), EC 3.1.3.11
   H2O + D-fructofuranose 1,6-bisphosphate(4-) ⇌ beta-D-fructofuranose 6-phosphate(2-) + phosphate  (intracellular)
   Genes: TRIADDRAFT_37385 or TRIADDRAFT_28803
   KEGG R00762, R04780

26. alpha-D-Glucose 6-phosphate ketol-isomerase (MNXR35757_i), EC 5.3.1.9
   beta-D-fructofuranose 6-phosphate(2-) ⇌ alpha-D-glucose 6-phosphate(2-)  (intracellular)
   Genes: TRIADDRAFT_19465
   KEGG R02740

27. alpha-D-Glucose 1-phosphate 1,6-phosphomutase (MNXR34277_i), EC 5.4.2.10, 5.4.2.2, 5.4.2.5, 5.4.2.6, 5.4.2.8
   alpha-D-glucose 6-phosphate(2-) ⇌ alpha-D-glucose 1-phosphate(2-)  (intracellular)
   Genes: TRIADDRAFT_26086 or TRIADDRAFT_29275
   KEGG R00959

28. alpha-D-Glucose 6-phosphate ketol-isomerase (MNXR6501_i), EC 5.1.3.15, 5.3.1.9
   alpha-D-glucose 6-phosphate(2-) ⇌ beta-D-glucose 6-phosphate(2-)  (intracellular)
   Genes: TRIADDRAFT_19465 or TRIADDRAFT_54524
   KEGG R02739

29. D-glucose-6-phosphate aldose-ketose-isomerase (MNXR31472_i), EC 5.3.1.9
   beta-D-fructofuranose 6-phosphate(2-) ⇌ beta-D-glucose 6-phosphate(2-)  (intracellular)
   Genes: TRIADDRAFT_19465
   KEGG R00771, R03321

30. ATP:beta-D-glucose 6-phosphotransferase (MNXR5673_i), EC 2.7.1.1, 2.7.1.2
   H(+) + beta-D-glucose 6-phosphate(2-) + ADP ⇌ beta-D-glucose + ATP  (intracellular)
   Genes: TRIADDRAFT_50939
   KEGG R01600

31. D-glucose 1-epimerase (MNXR6549_i), EC 5.1.3.3
   beta-D-glucose ⇌ alpha-D-glucose  (intracellular)
   Genes: TRIADDRAFT_28936
   KEGG R01602

32. ATP:alpha-D-glucose 6-phosphotransferase (MNXR14890_i), EC 2.7.1.1, 2.7.1.2
   H(+) + alpha-D-glucose 6-phosphate(2-) + ADP ⇌ ATP + alpha-D-glucose  (intracellular)
   Genes: TRIADDRAFT_50939 or TRIADDRAFT_54192
   KEGG R01786

33. ADP:D-glucose 6-phosphotransferase (MNXR18584_i), EC 2.7.1.147
   H(+) + AMP + alpha-D-glucose 6-phosphate(2-) ⇌ ADP + alpha-D-glucose  (intracellular)
   Genes: TRIADDRAFT_54192 or TRIADDRAFT_50939
   KEGG R09085

34. alpha-D-Glucose 6-phosphate phosphohydrolase (MNXR14892_i), EC 3.1.3.9
   H2O + alpha-D-glucose 6-phosphate(2-) ⇌ phosphate + alpha-D-glucose  (intracellular)
   Genes: TRIADDRAFT_50939 or TRIADDRAFT_54192
   KEGG R01788

35. Polyphosphate:D-glucose 6-phosphotransferase (MNXR14977_i), EC 2.7.1.63
   an oligophosphate + alpha-D-glucose ⇌ an oligophosphate + alpha-D-glucose 6-phosphate(2-)  (intracellular)
   Genes: TRIADDRAFT_50939 or TRIADDRAFT_54192
   KEGG R02189

36. ADP:D-glucose 6-phosphotransferase (MNXR18585_i), EC 2.7.1.147
   H(+) + AMP + beta-D-glucose 6-phosphate(2-) ⇌ beta-D-glucose + ADP  (intracellular)
   Genes: TRIADDRAFT_54192
   KEGG R09086

37. ADP:D-fructose-6-phosphate 1-phosphotransferase (MNXR39702_i), EC 2.7.1.146
   H(+) + AMP + D-fructofuranose 1,6-bisphosphate(4-) ⇌ ADP + beta-D-fructofuranose 6-phosphate(2-)  (intracellular)
   Genes: TRIADDRAFT_28803 or TRIADDRAFT_37385
   KEGG R05805, R09084

38. ATP:3-phospho-D-glycerate 1-phosphotransferase (MNXR4189_i), EC 2.7.2.3
   3-phosphonato-D-glyceroyl phosphate(4-) + ADP ⇌ 3-phospho-D-glycerate + ATP  (intracellular)
   Genes: TRIADDRAFT_63295
   KEGG R01512